L-methionine biosynthesis via salvage pathway in [Actinomadura] parvosata subsp. kistnae

Class: Amino-acid biosynthesis. Proteins placed by automatic annotation (unreviewed entries).

Sub-pathway: L-methionine from S-methyl-5-thio-alpha-D-ribose 1-phosphate
Step 1 of 6: S-methyl-5-thioribose-1-phosphate isomerase (EC 5.3.1.23). Genes: mtnA (BKM31_26870, A0A1V0A366)
  5-(methylsulfanyl)-alpha-D-ribose 1-phosphate = 5-(methylsulfanyl)-D-ribulose 1-phosphate [RHEA:19989]
